L-phenylalanine degradation in Sclerotinia sclerotiorum 1980 UF-70

Class: Amino-acid degradation. Proteins placed by automatic annotation (unreviewed entries).

Sub-pathway: acetoacetate and fumarate from L-phenylalanine
Step 6 of 6: fumarylacetoacetase (EC 3.7.1.2). Genes: SS1G_06879 (A7ENI0)
  4-fumarylacetoacetate + H2O = acetoacetate + fumarate + H(+) [RHEA:10244]

Not placed at a step:
Other members. Genes: SS1G_06873 (A7ENH4), SS1G_07630 (A7EQM8)
